# Solute transport > channels > CorA family

Organism: Lactuca sativa
Source: MapMan bin assignment (PLAZA 5.0)

Solute transport > channels > CorA family > metal cation transporter (MRS/MGT) (14):
Lsat_1_v5_gn_6_42460, Lsat_1_v5_gn_9_9741, Lsat_1_v5_gn_2_96860, Lsat_1_v5_gn_1_54100, Lsat_1_v5_gn_2_136760, Lsat_1_v5_gn_5_8301, Lsat_1_v5_gn_3_66540, Lsat_1_v5_gn_4_86861, Lsat_1_v5_gn_7_79220, Lsat_1_v5_gn_9_113520, Lsat_1_v5_gn_5_117101, Lsat_1_v5_gn_8_46361, Lsat_1_v5_gn_1_30920, Lsat_1_v5_gn_5_66821

Solute transport > channels > CorA family > metal cation transporter (CorA) (5):
- Lsat_1_v5_gn_0_8061
- Lsat_1_v5_gn_4_29721
- Lsat_1_v5_gn_5_110941
- Lsat_1_v5_gn_7_73760
- Lsat_1_v5_gn_7_82880

Identifier: 24.3.3
Parent bin: Solute transport > channels
Child terms with annotated genes: Solute transport > channels > CorA family > metal cation transporter (MRS/MGT) (14); Solute transport > channels > CorA family > metal cation transporter (CorA) (5)
